Organism: Aureobasidium melanogenum CBS 110374. Proteins placed by automatic annotation (unreviewed entries).

Other members. Genes: M437DRAFT_44237 (A0A074VWR9)

Pathway: IMP biosynthesis via salvage pathway (purine metabolism) in Aureobasidium melanogenum CBS 110374.
